Organism: Streptosporangium album. Proteins placed by automatic annotation (unreviewed entries).

Member: phosphatidylglycerol--prolipoprotein diacylglyceryl transferase (EC 2.5.1.145). Genes: lgt (FHR32_005897, A0A7W7WCN1)
  L-cysteinyl-[prolipoprotein] + a 1,2-diacyl-sn-glycero-3-phospho-(1'-sn-glycerol) = an S-1,2-diacyl-sn-glyceryl-L-cysteinyl-[prolipoprotein] + sn-glycerol 1-phosphate + H(+) [RHEA:56712]

Pathway: lipoprotein biosynthesis (diacylglyceryl transfer) (protein modification) in Streptosporangium album.
